Protoporphyrin-IX biosynthesis in Drechslerella stenobrocha 248

Class: Porphyrin-containing compound metabolism. Proteins placed by automatic annotation (unreviewed entries).

Sub-pathway: 5-aminolevulinate from glycine
Step 1 of 1: 5-aminolevulinate synthase (EC 2.3.1.37). Genes: DRE_02975 (W7IFA1)
  succinyl-CoA + glycine + H(+) = 5-aminolevulinate + CO2 + CoA [RHEA:12921]

Sub-pathway: coproporphyrinogen-III from 5-aminolevulinate
Step 2 of 4: hydroxymethylbilane synthase (EC 2.5.1.61). Genes: DRE_01803 (W7HWN6)
  4 porphobilinogen + H2O = hydroxymethylbilane + 4 NH4(+) [RHEA:13185]
Step 4 of 4: uroporphyrinogen decarboxylase (EC 4.1.1.37). Genes: DRE_02646 (W7I7J3)
  uroporphyrinogen III + 4 H(+) = coproporphyrinogen III + 4 CO2 [RHEA:19865]
  uroporphyrinogen I + 4 H(+) = coproporphyrinogen I + 4 CO2 [RHEA:31239]

Not placed at a step:
Other members. Genes: DRE_04918 (W7HP81)
